One subsystem of AGORA2 Enterococcus faecalis ERR2221315, a genome-scale metabolic model of Enterococcus faecalis ERR2221315, version 2.01: 5 reactions and 5 genes.

reaction | equation | compartment | EC | gene rule | PMID
Hydroxymethylglutaryl CoA synthase | CoA + H+ + Hydroxymethylglutaryl-CoA ⇌ Acetoacetyl-CoA + Acetyl-CoA + H2O | cytosol | 2.3.3.10 | ERR2221315.contigs.RAST.CDS.2055 | -
Mevalonate Kinase (ATP) Cytosol | ATP + (R)-mevalonate → (R)-5-phosphonatomevalonate(3-) + ADP + H+ | cytosol | - | ERR2221315.contigs.RAST.CDS.2662 | -
Phosphomevalonate Kinase, Cytosol | (R)-5-phosphonatomevalonate(3-) + ATP → (R)-5-Diphosphomevalonate + ADP | cytosol | - | ERR2221315.contigs.RAST.CDS.2660 | -
Diphosphomevalonate Decarboxylase, Cytosol | (R)-5-Diphosphomevalonate + ATP → ADP + CO2 + Isopentenyl diphosphate + phosphate | cytosol | - | ERR2221315.contigs.RAST.CDS.2661 | -
Isopentenyl-Diphosphate D-Isomerase | Isopentenyl diphosphate ⇌ Dimethylallyl diphosphate | cytosol | 5.3.3.2 | ERR2221315.contigs.RAST.CDS.2659 | -

Genes: ERR2221315.contigs.RAST.CDS.2661, ERR2221315.contigs.RAST.CDS.2055, ERR2221315.contigs.RAST.CDS.2659, ERR2221315.contigs.RAST.CDS.2662, ERR2221315.contigs.RAST.CDS.2660

Subsystem: Squalene and cholesterol synthesis